A KEGG organism pathway
Organism: Arachis duranensis (Eukaryotes > Plants > Eudicots > Pea family)
Derived from the reference map by orthology, which does not show that the pathway is active here.
Only part of this genome's gene assignments is listed here.

[Genes]
- 107458714: serine acetyltransferase 1, chloroplastic-like [K00640; EC 2.3.1.30]
- 107462533: serine acetyltransferase 1, chloroplastic [K00640; EC 2.3.1.30]
- 107472955: serine acetyltransferase 5 [K00640; EC 2.3.1.30]
- 107477913: serine acetyltransferase 2-like [K00640; EC 2.3.1.30]
- 107487415: serine acetyltransferase 2 [K00640; EC 2.3.1.30]
- 107490183: serine acetyltransferase 5-like [K00640; EC 2.3.1.30]
- 107496188: serine acetyltransferase 1, chloroplastic [K00640; EC 2.3.1.30]
- 127747578: serine acetyltransferase 2-like [K00640; EC 2.3.1.30]

This pathway is Exopolysaccharide biosynthesis - Arachis duranensis.
KEGG pathway adu00543
Class: Metabolism > Glycan biosynthesis and metabolism
